164.5 (emmamglass/ProbioticsAndWomensHealth), a genome-scale metabolic model of Treponema pectinovorum: subsystems with one or two reactions
The model file names no subsystems; reactions are grouped by the subsystem or pathway that their identifiers have in BiGG, VMH, KEGG or MetaCyc, so a group may be only a fragment of its pathway.
The model names genes by KEGG entries, such as aai:AARI_04680. These are probably homologs, not this organism's own genes.

molybdenum cofactor biosynthesis
- Molybdate + 5'-O-{[({[(5aR,8R,9aR)-2-amino-4-oxo-6-sulfanyl-7-sulfido-3,5,5a,8,9a,10-hexahydro-4H-pyrano[3,2-g]pteridin-8-yl]methoxy}phosphinato)oxy]phosphinato}adenosine + H+ <=> Mo-molybdopterin + H2O + AMP in the cytosol. Adenylyl-Molybdopterin:Molybdate Molybdate Transferase (Amp-Forming) (EC 2.10.1.1), encoded by aai:AARI_04680 or iva:Isova_2221.

Chloroalkane and chloroalkene degradation
- Ethyne + H2O + ATP + H+ + Reducedferredoxin <=> Ethylene + ADP + Phosphate + Oxidizedferredoxin in the cytosol. Reduced Ferredoxin:Acetylene Oxidoreductase (Atp-Hydrolysing) (EC 1.18.6.1), encoded by mmx:MmarC6_0803 or hhk:HH1059_12170 or anr:Ana3638_13835.
- cis-3-Chloro-2-propene-1-ol + NAD <=> cis-3-Chloroallyl aldehyde + NADH + H+ in the cytosol. cis-3-Chloro-2-propene-1-ol:NAD+ oxidoreductase (EC 1.1.1.1), encoded by tphg:FUT81_02790 or erh:ERH_1346.

beta-Alanine metabolism
- Malonyl-CoA + H+ => Acetyl-CoA + CO2 in the cytosol. Malonyl-CoA Decarboxylase (EC 4.1.1.9), encoded by sme:SMa0151.

Inositol phosphate metabolism
- (+)-chiro-inositol + NAD <=> (2R,3R,4S,5S,6R)-2,3,4,5,6-pentahydroxycyclohexanone + NADH + H+ in the cytosol. D-Chiro-Inositol:Nad+ Oxidoreductase (EC 1.1.1.18, 1.1.1.369), encoded by sxo:SXYL_00038.

D-Alanine metabolism
- L-Alanine <=> D-Alanine in the cytosol. ALAR (EC 5.1.1.1), encoded by tsu:Tresu_1256.
- ATP + 2 D-Alanine => ADP + Phosphate + H+ + Ala-Ala in the cytosol. ALAALAr (EC 6.3.2.4), encoded by tpt:Tpet_0358 or tsu:Tresu_0478 or emt:CPZ25_010890.

enterobacterial common antigen biosynthesis
- UDP-N-acetylglucosamine + Undecaprenylphosphate <=> Undecaprenyl diphospho N-acetyl-glucosamine + UMP in the cytosol. Udp-N-Acetyl-D-Glucosamine:Undecaprenyl-Phosphate N-Acetyl-D-Glucosamine Phosphotransferase (EC 2.7.8.33), encoded by tbe:Trebr_0975.

Benzoate degradation
- 4-Carboxymuconolactone + H+ => 3-oxoadipate-enol-lactone + CO2 in the cytosol. 4-Carboxymuconolactone carboxy-lyase (EC 4.1.1.44), encoded by vbc:C5Q97_18630.

Aminoacyl-tRNA biosynthesis
- Glu-tRNA(Gln) + H2O + ATP + L-Glutamine <=> Gln-tRNA(Gln) + ADP + Phosphate + L-Glutamate + H+ in the cytosol. Glu-Trna(Gln):L-Glutamine Amido-Ligase(Adp-Forming) (EC 6.3.5.7), encoded by tsu:Tresu_0396 or tsu:Tresu_0398 or tsu:Tresu_0397 or ert:EUR_22340.
- Asn-tRNA(Asn) + ADP + Phosphate + L-Glutamate + 2 H+ <=> Asp-tRNA(Asn) + H2O + ATP + L-Glutamine in the cytosol. Asp-tRNA(Asn):L-glutamine amido-ligase (ADP-forming) (EC 6.3.5.6), encoded by tsu:Tresu_0396 or tsu:Tresu_0398 or tsu:Tresu_0397 or ert:EUR_22340.

Polycyclic aromatic hydrocarbon degradation
- Phthalate-4,5-cis-dihydrodiol + NAD => 4,5-Dihydroxyphthalate + NADH + H+ in the cytosol. Cis-4,5-Dihydroxycyclohexa-1(6),2-Diene-1,2-Dicarboxylate:Nad+ Oxidoreductase (EC 1.3.1.64), encoded by miv:C4E04_17825.

Limonene and pinene degradation
- (4S,7R)-4-Isopropenyl-7-methyl-2-oxo-oxepanone + H2O => (3S)-6-Hydroxy-3-isopropenyl-heptanoate + H+ in the cytosol. 4-isopropenyl-7-methyloxepan-2-one lactonohydrolase (EC 3.1.1.83), encoded by trz:GWP43_03535.

Caprolactam degradation
- 2-Oxepanone + H2O => 6-Hydroxyhexanoate + H+ in the cytosol. epsilon-Caprolactone lactonohydrolase (EC 3.1.1.-, 3.1.1.17), encoded by trz:GWP43_03535 or psl:Psta_4204.

Penicillin and cephalosporin biosynthesis
- Cephalosporin C + H2O <=> Deacetylcephalosporin C + Acetate + H+ in the cytosol. Cephalosporin-C acetylhdrolase (EC 3.1.1.41), encoded by ate:Athe_0152.

Biosynthesis of vancomycin group antibiotics
- (S)-4-Hydroxymandelate + FMN <=> 4-Hydroxybenzoylformate + FMNH2 in the cytosol. rxn04482, encoded by dde:Dde_0750.

Synthesis and degradation of ketone bodies
- (R)-3-Hydroxybutanoate + NAD <=> Acetoacetate + NADH + H+ in the cytosol. 3-Hydroxybutanoate:Nad+ Oxidoreductase, Glyoxysome (EC 1.1.1.30), encoded by tbe:Trebr_2249.

Lipopolysaccharide biosynthesis
- UDP-2,3-bis(3-hydroxytetradecanoyl)glucosamine + Lipid X <=> Lipid A disaccharide + UDP in the cytosol. Udp-2,3-Bis(3-Hydroxytetradecanoyl)Glucosamine:2,3-Bis-(3-Hydroxytetradecanoyl)-Alpha-D-Glucosaminyl-1-Phosphate 2,3-Bis(3-Hydroxytetradecanoyl)-Glucosaminyltransferase (EC 2.4.1.182), encoded by bacc:BRDCF_p905.
- KDO + CTP => CMP-KDO + PPi + H+ in the cytosol. CTP:3-deoxy-D-manno-octulosonate cytidylyltransferase (EC 2.7.7.38), encoded by lyj:FKV23_08795.

superpathway of seleno-compound metabolism
- Selenide + O-Acetyl-L-serine <=> Selenocysteine + Acetate in the cytosol. O3-Acetyl-L-serine acetate-lyase (adding hydrogen sulfide) (EC 2.5.1.47), encoded by fpa:FPR_12050.

Carbon fixation in photosynthetic organisms
- D-fructose-6-phosphate + Glyceraldehyde3-phosphate <=> D-Xylulose5-phosphate + D-Erythrose4-phosphate in the cytosol. Transketolase, Putative (EC 2.2.1.1), encoded by tsu:Tresu_1465.
- Glycerone-phosphate + D-Erythrose4-phosphate <=> Sedoheptulose 1,7-bisphosphate in the cytosol. Sedoheptulose 1,7-Bisphosphate D-Glyceraldehyde-3-Phosphate-Lyase (EC 4.1.2.-, 4.1.2.13), encoded by tsu:Tresu_1054.

Tryptophan metabolism
- Indole-3-acetamide + H2O => Indoleacetate + NH3 in the cytosol. Indole Acetamide Hydrolase (EC 3.5.1.4), encoded by lhf:JCM16775_0038 or fbt:D770_25305 or vei:Veis_0353 or lagg:B0E33_10030.

cyanate degradation
- H+ + H2CO3 <=> H2O + CO2 in the cytosol. Carbonic acid hydro-lyase (EC 4.2.1.1), encoded by mei:Msip34_0490 or alg:AQULUS_11450.

Taurine and hypotaurine metabolism
- ATP + Acetate <=> Acetylphosphate + ADP in the cytosol. Acetate Kinase (Ec:2.7.2.1) (EC 2.7.2.15), encoded by tbe:Trebr_2083 or dar:Daro_2921.
- Phosphate + Acetyl-CoA <=> CoA + Acetylphosphate in the cytosol. Acetyl-Coa:Phosphate Acetyltransferase (EC 2.3.1.8), encoded by tsu:Tresu_2163.

citrate lyase activation
- ATP + Dephospho-CoA <=> 2'-(5''-triphosphoribosyl)-3'-dephospho-CoA + Adenine in the cytosol. Atp:3'-Dephospho-Coa 5-Triphosphoribosyltransferase (EC 2.4.2.52, 2.7.8.25), encoded by auh:AWM75_07060.

Naphthalene degradation
- (2-Naphthyl)methanol + NAD <=> 2-Naphthaldehyde + NADH + H+ in the cytosol. Alcohol:Nad+ Oxidoreductase (EC 1.1.1.1), encoded by tphg:FUT81_02790 or erh:ERH_1346.
- 1-Naphthalenemethanol + NAD <=> 1-Naphthaldehyde + NADH + H+ in the cytosol. 1-Hydroxymethylnaphthalene:Nad+ Oxidoreductase (EC 1.1.1.1), encoded by tphg:FUT81_02790 or erh:ERH_1346.

Fatty Acid Degradation
- 1-Alcohol + NAD <=> RCHO + NADH + H+ in the cytosol. primary_alcohol:NAD+ oxidoreductase (EC 1.1.1.1, 1.1.1.71), encoded by tphg:FUT81_02790 or erh:ERH_1346.

Arachidonic acid metabolism
- 15(S)-HPETE + 2 GSH => Oxidized glutathione + 15(S)-HETE + H2O in the cytosol. Glutathione: 15-HPETE oxidoreductase (EC 1.11.1.9), encoded by tped:TPE_0857 or bon:A361_05820.
- 5(S)-HPETE + 2 GSH => 5-HETE + H2O + Oxidized glutathione in the cytosol. Glutathione: 5-HPETE oxidoreductase (EC 1.11.1.9), encoded by tped:TPE_0857 or bon:A361_05820.

Biosynthesis of ansamycins
- Aminofructose 6-phosphate + ribose-5-phosphate <=> Iminoerythrose 4-phosphate + Sedoheptulose7-phosphate in the cytosol. 1-deoxy-1-imino-D-erythrose 4-phosphate synthase (EC 2.2.1.1), encoded by tsu:Tresu_1465.

Sphingolipid metabolism
- Sulfatide + H2O <=> Cerebroside + Sulfate + H+ in the cytosol. Sulfatide sulfohydrolase (EC 3.1.6.1, 3.1.6.8), encoded by vir:X953_15095.
- LacCer + H2O <=> alpha-D-Galactose + Glucocerebroside in the cytosol. R06099 (EC 3.2.1.23), encoded by lrs:PX52LOC_03356.

Steroid hormone biosynthesis
- Estrone 3-sulfate + H2O => Estrone + Sulfate + H+ in the cytosol. Estrone 3-sulfate sulfohydrolase (EC 3.1.6.1, 3.1.6.2), encoded by vir:X953_15095.

Phenylpropanoid biosynthesis
- 5-Hydroxyferuloyl-CoA + S-Adenosyl-L-methionine <=> Sinapoyl-CoA + S-Adenosyl-homocysteine + H+ in the cytosol. S-Adenosyl-L-Methionine:Caffeoyl-Coa 3-O-Methyltransferase (EC 2.1.1.104), encoded by bce:BC4378.

Lipoic acid metabolism
- Apoprotein + Octanoyl-ACP <=> Protein N6-(octanoyl)lysine + H+ + ACP in the cytosol. octanoyl-[acp]:protein N6-octanoyltransferase (EC 2.3.1.181), encoded by pgn:PGN_1131.

lactose degradation II
- 3-Ketolactose + H2O <=> 3-Keto-beta-D-galactose + beta-D-Glucose in the cytosol. 3-Ketolactose Hydrolase (EC 3.2.1.23), encoded by lrs:PX52LOC_03356.

Biosynthesis of unsaturated fatty acids
- 3-Oxostearoyl-CoA + NADPH + H+ <=> 3-Hydroxystearoyl-CoA + NADP in the cytosol. rxn07573 (EC 1.1.1.-), encoded by mro:MROS_1987 or tsu:Tresu_0406.

Lysine degradation
- NAD + Butyryl-CoA <=> Crotonyl-CoA + NADH + H+ in the cytosol. Crotonyl-Coa Reductase (Nad+) (EC 1.3.1.44, 1.3.8.1), encoded by tsu:Tresu_0174.

beta-alanine biosynthesis II
- ATP + CoA + Propionate => PPi + AMP + H+ + Propionyl-CoA in the cytosol. Propionate--Coa Ligase (EC 6.2.1.1, 6.2.1.17), encoded by tbe:Trebr_2154.

Biotin metabolism
- BIOT + ATP => Biotinyl-5-AMP + PPi in the cytosol. Biotin:CoA ligase (AMP-forming) (EC 6.2.1.11, 6.3.4.10, 6.3.4.11), encoded by tbe:Trebr_2520.
- Apo-[carboxylase] + Biotinyl-5-AMP <=> Holo-[carboxylase] + AMP + 2 H+ in the cytosol. Biotinyl-5'-AMP:apo-[carboxylase] ligase (AMP-forming) (EC 6.3.4.10, 6.3.4.11, 6.3.4.15), encoded by tbe:Trebr_2520.

Styrene degradation
- Acrylamide + H2O => Acrylate + NH3 in the cytosol. Acrylamidase (EC 3.5.1.4), encoded by fbt:D770_25305 or vei:Veis_0353 or lagg:B0E33_10030.

glycerol degradation V
- Glycerone + Phosphoenolpyruvate => Pyruvate + Glycerone-phosphate in the cytosol. Phosphoenolpyruvate:glycerone phosphotransferase (EC 2.7.1.121), encoded by sacg:FDZ84_06215.

Monoterpenoid biosynthesis
- Geranyldiphosphate + H2O <=> Fenchyl alcohol + PPi + H+ in the cytosol. Geranyl-Diphosphate Diphosphate-Lyase [Cyclizing, (-)-Endo-Fenchol-Forming] (EC 4.2.3.10), no gene assigned.

reductive TCA cycle I
- 2 Oxidized-ferredoxins + CoA + 2-Oxoglutarate <=> 2 Reduced-ferredoxins + CO2 + H+ + Succinyl-CoA in the cytosol. 2-Oxoglutarate Ferredoxin Oxidoreductase (EC 1.2.7.3), no gene assigned.

rubber biosynthesis
- Isopentenyldiphosphate + Farnesyldiphosphate => trans,trans,cis-Geranylgeranyl diphosphate + PPi + H+ in the cytosol. Farnesyl Diphosphate:Isopentenyl Diphosphate Farnesyl Cistransferase (EC 2.5.1.-), no gene assigned.

Bisphenol degradation
- 4-Hydroxyphenylacetate + H2O <=> Quinol + Acetate in the cytosol. aryl-ester hydrolase (EC 3.1.1.-, 3.1.1.2), no gene assigned.

archaetidylserine and archaetidylethanolamine biosynthesis
- (2S)-2,3-bis{[(3R,7R,11R)-3,7,11,15-tetramethylhexadecyl]oxy}propyl phosphate + 16 Oxidized-ferredoxins <=> 2,3-Bis-O-(geranylgeranyl)glycerol 1-phosphate + 16 H+ + 16 Reduced-ferredoxins in the cytosol. rxn45744_c, no gene assigned.
- 8 NAD(P)+ + (2S)-2,3-bis{[(3R,7R,11R)-3,7,11,15-tetramethylhexadecyl]oxy}propyl phosphate <=> 8 H+ + 2,3-Bis-O-(geranylgeranyl)glycerol 1-phosphate + 8 NADH-P-OR-NOP in the cytosol. rxn46348_c (EC 1.3.1.101), no gene assigned.

iron reduction and absorption
- 2 Fe2+ [extracellular] <=> 2 Fe2+ [cytosol]. RXN-9458.ce, no gene assigned.

poly(ribitol phosphate) wall teichoic acid biosynthesis I (B. subtilis)
- Undecaprenyl diphospho N-acetyl-glucosamine + UDP-N-acetyl-D-mannosamine <=> N-Acetyl-beta-D-mannosaminyl-1,4-N-acetyl-D- glucosaminyldiphosphoundecaprenol + UDP in the cytosol. Udp-N-Acetyl-D-Mannosamine:N-Acetyl-Beta-D-Glucosaminyldiphosphoundecaprenol Beta-1,4-N-Acetylmannosaminyltransferase (EC 2.4.1.187), no gene assigned.

superpathway of fatty acid biosynthesis initiation (E. coli)
- Malonyl-acyl-carrierprotein- <=> CO2 + Acetyl-ACP in the cytosol. Malonyl-[Acyl-Carrier-Protein] Carboxy-Lyase (EC 2.3.1.-, 2.3.1.41, 4.1.1.-), no gene assigned.

formaldehyde assimilation I (serine pathway)
- ETF-Oxidized + 2 NADPH + CO2 + 2 Acetyl-CoA + 2 H+ <=> ETF-Reduced + 2 NADP + CoA + Glyoxalate + Propionyl-CoA in the cytosol. rxn44035_c, no gene assigned.

L-leucine degradation I
- NAD + CoA + 4MOP <=> Isovaleryl-CoA + NADH + CO2 in the cytosol. 4-Methyl-2-Oxopentanoate:Nad+ Oxidoreductase (Coa-Mehtylpropanoylating) (EC 1.2.1.25), no gene assigned.
- H+ + Isovaleryl-CoA + ETF-Oxidized <=> Dimethylacryloyl-CoA + ETF-Reduced in the cytosol. 3-methylbutanoyl-CoA:(acceptor) oxidoreductase (EC 1.3.8.-, 1.3.8.4), no gene assigned.

L-lysine biosynthesis I
- Pyruvate + L-Aspartate4-semialdehyde => Dihydrodipicolinate + 2 H2O + H+ in the cytosol. L-Aspartate-4-Semialdehyde Hydro-Lyase (Adding Pyruvate And Cyclizing) (EC 4.2.1.52), no gene assigned.

L-methionine biosynthesis IV (archaea)
- 3 H+ + H2S + L-Aspartate4-semialdehyde + 2 Reduced-ferredoxins <=> H2O + Homocysteine + 2 Oxidized-ferredoxins in the cytosol. rxn41427_c (EC 2.8.1.m), no gene assigned.

superpathway of phospholipid biosynthesis I (bacteria)
- Glycerol-3-phosphate + strcoa <=> 1-octadecanoyl-sn-glycerol 3-phosphate + CoA in the cytosol. Acyl-Coa:Sn-Glycerol-3-Phosphate 1-O-Acyltransferase (EC 2.3.1.15), no gene assigned.

4-aminophenol degradation
- H2O + H+ + p-Aminophenol <=> NH3 + Quinol in the cytosol. benzene-1,4-diol synthase (EC 3.5.4.-), no gene assigned.

L-proline biosynthesis II (from arginine)
- H2O + 2 H+ + Citrulline <=> CO2 + NH3 + Ornithine in the cytosol. L-Citrulline N5-carbamoyldihydrolase (EC 3.5.1.20), no gene assigned.

nitrogen fixation I (ferredoxin)
- 16 H2O + 16 ATP + N2 + 8 Reduced-ferredoxins <=> 16 ADP + 16 Phosphate + 2 NH3 + 6 H+ + H2 + 8 Oxidized-ferredoxins in the cytosol. NITROGENASE-RXN (EC 1.18.6.1), no gene assigned.